Steroid biosynthesis - Pigmentiphaga aceris
KEGG pathway pacr00100
Organism: Pigmentiphaga aceris (Prokaryotes > Bacteria > Betaproteobacteria > Pigmentiphaga)
The steps and any description are KEGG's general ones. This genome's genes are matched to them by orthology.
Class: Metabolism > Lipid metabolism

Reactions
* Delta7-Avenasterol => 5-Dehydroavenasterol. Delta7-Avenasterol + 2 Ferrocytochrome b5 + Oxygen + 2 H+ <=> 5-Dehydroavenasterol + 2 Ferricytochrome b5 + 2 H2O (R07486, EC 1.14.19.20). Catalysed by Delta7-sterol 5-desaturase: FXN63_20635.
* Episterol => 5-Dehydroepisterol. Episterol + 2 Ferrocytochrome b5 + Oxygen + 2 H+ <=> 5-Dehydroepisterol + 2 Ferricytochrome b5 + 2 H2O (R07491, EC 1.14.19.20). Catalysed by Delta7-sterol 5-desaturase: FXN63_20635.
* Lathosterol => 7-Dehydrocholesterol. Lathosterol + 2 Ferrocytochrome b5 + Oxygen + 2 H+ <=> 7-Dehydrocholesterol + 2 Ferricytochrome b5 + 2 H2O (R07215, EC 1.14.19.20). Catalysed by Delta7-sterol 5-desaturase: FXN63_20635.
* Episterol => 5,7,24(28)-Ergostatrienol. Episterol + 2 Ferrocytochrome b5 + Oxygen + 2 H+ <=> 5,7,24(28)-Ergostatrienol + 2 Ferricytochrome b5 + 2 H2O (R07505). Catalysed by Delta7-sterol 5-desaturase: FXN63_20635.
